Polypeptide chain elongation in Cyclobacterium xiamenense

Class: Protein biosynthesis. Proteins placed by automatic annotation (unreviewed entries).

Other members. Genes: efp (SAMN05192553_103424, A0A1H6Y691)
